Organism: Actinidia chinensis var. chinensis. Proteins placed by automatic annotation (unreviewed entries).

Sub-pathway: IMP from 5-formamido-1-(5-phospho-D-ribosyl)imidazole-4-carboxamide
Step 1 of 1: IMP cyclohydrolase (EC 3.5.4.10); phosphoribosylaminoimidazolecarboxamide formyltransferase (EC 2.1.2.3). Genes: CEY00_Acc01956 (A0A2R6RXT5)
  IMP + H2O = 5-formamido-1-(5-phospho-D-ribosyl)imidazole-4-carboxamide [RHEA:18445]
  (6R)-10-formyltetrahydrofolate + 5-amino-1-(5-phospho-beta-D-ribosyl)imidazole-4-carboxamide = 5-formamido-1-(5-phospho-D-ribosyl)imidazole-4-carboxamide + (6S)-5,6,7,8-tetrahydrofolate [RHEA:22192]

Sub-pathway: N(1)-(5-phospho-D-ribosyl)glycinamide from 5-phospho-alpha-D-ribose 1-diphosphate
Step 1 of 2: amidophosphoribosyltransferase (EC 2.4.2.14). Genes: CEY00_Acc10762 (A0A2R6R6T4), CEY00_Acc07286 (A0A2R6RBT1)
  5-phospho-beta-D-ribosylamine + L-glutamate + diphosphate = 5-phospho-alpha-D-ribose 1-diphosphate + L-glutamine + H2O [RHEA:14905]

Sub-pathway: N(2)-formyl-N(1)-(5-phospho-D-ribosyl)glycinamide from N(1)-(5-phospho-D-ribosyl)glycinamide (10-formyl THF route)
Step 1 of 1: phosphoribosylglycinamide formyltransferase 1 (EC 2.1.2.2). Genes: CEY00_Acc09706 (A0A2R6RB73)
  N(1)-(5-phospho-beta-D-ribosyl)glycinamide + (6R)-10-formyltetrahydrofolate = N(2)-formyl-N(1)-(5-phospho-beta-D-ribosyl)glycinamide + (6S)-5,6,7,8-tetrahydrofolate + H(+) [RHEA:15053]

Sub-pathway: 5-amino-1-(5-phospho-D-ribosyl)imidazole from N(2)-formyl-N(1)-(5-phospho-D-ribosyl)glycinamide
Step 1 of 2: phosphoribosylformylglycinamidine synthase (EC 6.3.5.3). Genes: CEY00_Acc27738 (A0A2R6PLB3), CEY00_Acc04364 (A0A2R6RVB3)
  N(2)-formyl-N(1)-(5-phospho-beta-D-ribosyl)glycinamide + L-glutamine + ATP + H2O = 2-formamido-N(1)-(5-O-phospho-beta-D-ribosyl)acetamidine + L-glutamate + ADP + phosphate + H(+) [RHEA:17129]
Step 2 of 2: phosphoribosylformylglycinamidine cyclo-ligase (EC 6.3.3.1). Genes: CEY00_Acc18953 (A0A2R6QC23), CEY00_Acc13862 (A0A2R6QXG7)
  2-formamido-N(1)-(5-O-phospho-beta-D-ribosyl)acetamidine + ATP = 5-amino-1-(5-phospho-beta-D-ribosyl)imidazole + ADP + phosphate + H(+) [RHEA:23032]

Sub-pathway: 5-amino-1-(5-phospho-D-ribosyl)imidazole-4-carboxylate from 5-amino-1-(5-phospho-D-ribosyl)imidazole (carboxylase route)
Step 1 of 1: phosphoribosylaminoimidazole carboxylase (EC 4.1.1.21). Genes: CEY00_Acc27508 (A0A2R6PKP6), CEY00_Acc25332 (A0A2R6PYK1)
  5-amino-1-(5-phospho-D-ribosyl)imidazole-4-carboxylate + H(+) = 5-amino-1-(5-phospho-beta-D-ribosyl)imidazole + CO2 [RHEA:10792]

Sub-pathway: 5-amino-1-(5-phospho-D-ribosyl)imidazole-4-carboxamide from 5-amino-1-(5-phospho-D-ribosyl)imidazole-4-carboxylate
Step 1 of 2: phosphoribosylaminoimidazolesuccinocarboxamide synthase (EC 6.3.2.6). Genes: CEY00_Acc12159 (A0A2R6QYC1)
  5-amino-1-(5-phospho-D-ribosyl)imidazole-4-carboxylate + L-aspartate + ATP = (2S)-2-[5-amino-1-(5-phospho-beta-D-ribosyl)imidazole-4-carboxamido]succinate + ADP + phosphate + 2 H(+) [RHEA:22628]
Step 2 of 2: adenylosuccinate lyase (EC 4.3.2.2). Genes: CEY00_Acc01595 (A0A2R6RWW3)
  (2S)-2-[5-amino-1-(5-phospho-beta-D-ribosyl)imidazole-4-carboxamido]succinate = 5-amino-1-(5-phospho-beta-D-ribosyl)imidazole-4-carboxamide + fumarate [RHEA:23920]
  N(6)-(1,2-dicarboxyethyl)-AMP = fumarate + AMP [RHEA:16853]

Not placed at a step:
Other members. Genes: CEY00_Acc11679 (A0A2R6R2V6)

Pathway: IMP biosynthesis via de novo pathway (purine metabolism) in Actinidia chinensis var. chinensis.
